L-lysine degradation via saccharopine pathway in Theileria orientalis strain Shintoku

Class: Amino-acid degradation. Proteins placed by automatic annotation (unreviewed entries).

Other members. Genes: TOT_010000241 (J7MEW3)
